Citric Acid Cycle in Merdimonas faecis BR31
Subsystem of EMBL GEMs Merdimonas faecis BR31, a genome-scale metabolic model of Merdimonas faecis BR31. It holds 9 reactions and 9 genes.
The model file names no subsystems; reactions are grouped by the subsystem or pathway that their identifiers have in BiGG, VMH, KEGG or MetaCyc, so a group may be only a fragment of its pathway.

1. Fumarase, EC 4.2.1.2
   Fumarate + H2O <=> L-Malate  (cytosol)
   Genes: BKD12_RS00940 [WP_070087521_1] and BKD12_RS00945 [WP_070087522_1]

2. Malate dehydrogenase, EC 1.1.1.37
   L-Malate + NAD+ <=> H+ + NADH + Oxaloacetate  (cytosol)
   Genes: BKD12_RS00885 [WP_070087511_1] or WP_070087559.1

3. Citrate synthase, EC 2.3.3.3
   Acetyl-CoA + H2O + Oxaloacetate => Citrate + CoA + H+  (cytosol)
   Genes: BKD12_RS10580 [WP_070089280_1] or BKD12_RS12350 [WP_070089645_1]

4. Aconitase, EC 4.2.1.3
   Citrate <=> Isocitrate  (cytosol)
   Genes: BKD12_RS06920 [WP_070088587_1]

5. Aconitase (half-reaction B, Isocitrate hydro-lyase), EC 4.2.1.3
   Cis-Aconitate + H2O <=> Isocitrate  (cytosol)
   Genes: BKD12_RS06920 [WP_070088587_1]

6. Isocitrate dehydrogenase (NADP), EC 1.1.1.42
   Isocitrate + NADP+ <=> 2-Oxoglutarate + CO2 + NADPH  (cytosol)
   Genes: BKD12_RS10570 [WP_070089278_1]

7. Aconitase (half-reaction A, Citrate hydro-lyase), EC 4.2.1.3
   Citrate <=> Cis-Aconitate + H2O  (cytosol)
   Genes: BKD12_RS06920 [WP_070088587_1]

8. Succinate dehydrogenase, EC 1.3.5.1
   FADH2 + Fumarate => FAD + Succinate  (cytosol)
   Genes: BKD12_RS04160 [WP_070088072_1]

9. Succinyl-CoA synthetase (ADP-forming), EC 6.2.1.5
   ATP + CoA + Succinate <=> ADP + Phosphate + Succinyl-CoA  (cytosol)

Genes: BKD12_RS06920, BKD12_RS10580, BKD12_RS12350, BKD12_RS00940, BKD12_RS00945, BKD12_RS10570, BKD12_RS00885, WP_070087559.1, BKD12_RS04160